Isoquinoline alkaloid biosynthesis - Lathyrus oleraceus (garden pea)
KEGG pathway psat00950
Organism: Lathyrus oleraceus (garden pea) (Eukaryotes > Plants > Eudicots > Pea family)
Projected from a reference pathway through KEGG orthologs, so not all of it need apply to this organism.
Class: Metabolism > Biosynthesis of other secondary metabolites

Reactions:
  Dopamine => 3,4-Dihydroxyphenylacetaldehyde. Dopamine + H2O + Oxygen <=> 3,4-Dihydroxyphenylacetaldehyde + Ammonia + Hydrogen peroxide (R04300, EC 1.4.3.21). Catalysed by primary-amine oxidase: 127119262, 127073391, 127073392, 127092943, 127093175, 127074937, 127096111, 127083439, 127083691.
  L-Tyrosine => 3,4-Dihydroxy-L-phenylalanine. Oxygen + 2 L-Tyrosine <=> 2 3,4-Dihydroxy-L-phenylalanine (R00031, EC 1.10.3.1). Catalysed by polyphenol oxidase: 127127169.
  3,4-Dihydroxy-L-phenylalanine => Dopamine. 3,4-Dihydroxy-L-phenylalanine <=> Dopamine + CO2 (R02080, EC 4.1.1.28). Catalysed by aromatic-L-amino-acid/L-tryptophan decarboxylase: 127076037, 127125965.
  L-Tyrosine => 3-(4-Hydroxyphenyl)pyruvate. L-Tyrosine + 2-Oxoglutarate <=> 3-(4-Hydroxyphenyl)pyruvate + L-Glutamate (R00734, EC 2.6.1.1, 2.6.1.5). Catalysed by aspartate aminotransferase, chloroplastic: 127098047; tyrosine aminotransferase: 127075401; aspartate aminotransferase, cytoplasmic: 127084859; aspartate aminotransferase, mitochondrial: 127107436; bifunctional aspartate aminotransferase and glutamate/aspartate-prephenate aminotransferase: 127101572.
  L-Tyrosine => Tyramine. L-Tyrosine <=> Tyramine + CO2 (R00736, EC 4.1.1.28). Catalysed by aromatic-L-amino-acid/L-tryptophan decarboxylase: 127076037, 127125965.
